# DNA replication - Sugiyamaella lignohabitans
KEGG pathway slb03030
Organism: Sugiyamaella lignohabitans (Eukaryotes > Fungi > Ascomycetes > Dipodascomycetes)
Projected from a reference pathway through KEGG orthologs, so not all of it need apply to this organism.
Class: Genetic Information Processing > Replication and repair

Genes:
- RNH1 (AWJ20_1134): Rnh1p [K03469; EC 3.1.26.4]
- AWJ20_771: hypothetical protein [K03469; EC 3.1.26.4]
- RFA1 (AWJ20_4011): replication factor A subunit protein RFA1 [K07466]
- POL30 (AWJ20_1083): proliferating cell nuclear antigen [K04802]
- DNA2 (AWJ20_432): bifunctional ATP-dependent DNA helicase/ssDNA endodeoxyribonuclease DNA2 [K10742; EC 5.6.2.3, 3.1.-.-]
- RAD27 (AWJ20_4005): multifunctional nuclease RAD27 [K04799; EC 3.1.-.-]
- POL1 (AWJ20_5227): DNA-directed DNA polymerase alpha catalytic subunit POL1 [K02320; EC 2.7.7.7]
- POL12 (AWJ20_5306): DNA-directed DNA polymerase alpha subunit POL12 [K02321]
- PRI1 (AWJ20_821): DNA primase subunit PRI1 [K02684; EC 2.7.7.102]
- PRI2 (AWJ20_2808): DNA primase subunit PRI2 [K02685]
- POL3 (AWJ20_1219): DNA-directed DNA polymerase delta POL3 [K02327; EC 2.7.7.7]
- POL31 (AWJ20_968): Pol31p [K02328]
- AWJ20_2584: hypothetical protein [K03505]
- POL2 (AWJ20_3963): DNA polymerase epsilon catalytic subunit [K02324; EC 2.7.7.7]
- DPB2 (AWJ20_639): Dpb2p [K02325; EC 2.7.7.7]
- MCM2 (AWJ20_2008): MCM DNA helicase complex subunit MCM2 [K02540; EC 5.6.2.3]
- MCM3 (AWJ20_5124): MCM DNA helicase complex subunit MCM3 [K02541; EC 5.6.2.3]
- MCM4 (AWJ20_4769): MCM DNA helicase complex subunit MCM4 [K02212; EC 5.6.2.3]
- MCM5 (AWJ20_643): MCM DNA helicase complex subunit MCM5 [K02209; EC 5.6.2.3]
- MCM6 (AWJ20_1084): MCM DNA helicase complex subunit MCM6 [K02542; EC 5.6.2.3]
- MCM7 (AWJ20_1573): mini-chromosome maintenance complex protein 7 [K02210; EC 5.6.2.3]
- RFA2 (AWJ20_5333): Rfa2p [K10739]
- RFC1 (AWJ20_3667): replication factor C subunit 1 [K10754]
- RFC2 (AWJ20_2723): replication factor C subunit 2 [K10755]
- RFC4 (AWJ20_4549): replication factor C subunit 4 [K10755]
- RFC5 (AWJ20_2304): replication factor C subunit 5 [K10756]
- RNH201 (AWJ20_3531): Rnh201p [K10743; EC 3.1.26.4]
